D-alanine biosynthesis in Lentzea xinjiangensis

Class: Amino-acid biosynthesis. Proteins placed by automatic annotation (unreviewed entries).

Sub-pathway: D-alanine from L-alanine
Step 1 of 1: alanine racemase (EC 5.1.1.1). Genes: SAMN05216188_101829 (A0A1H9BKF0)
  L-alanine = D-alanine [RHEA:20249]
